Pyridoxal 5'-phosphate salvage in Amblyomma triste

Class: Cofactor metabolism. Proteins placed by automatic annotation (unreviewed entries).

Sub-pathway: pyridoxal 5'-phosphate from pyridoxal
Step 1 of 1: pyridoxal kinase (EC 2.7.1.35). Genes: A0A023GBH1
  pyridoxal + ATP = pyridoxal 5'-phosphate + ADP + H(+) [RHEA:10224]
  pyridoxine + ATP = pyridoxine 5'-phosphate + ADP + H(+) [RHEA:25108]
  pyridoxamine + ATP = pyridoxamine 5'-phosphate + ADP + H(+) [RHEA:25104]

Not placed at a step:
Other members. Genes: A0A023GJH4
